Target: Kdm2a
Organism: Mus musculus (translated from human by orthology)
Identifier: P59997
Protein name: Lysine-specific demethylase 2A

Regulation collected from pathway and interaction resources:
Phosphorylation at Thr550 by Cdk2 [HPRD, PhosphoSite, phosphoELM]
Phosphorylation at Thr632 by Atm [PhosphoSite, REACH, Sparser; PMID 25823024, 31395347]